Pathway: Pyruvate metabolism - Rathayibacter oskolensis
KEGG pathway roe00620
Organism: Rathayibacter oskolensis (Prokaryotes > Bacteria > Actinomycetota > Rathayibacter)
Derived from the reference map by orthology, which does not show that the pathway is active here.
Class: Metabolism > Carbohydrate metabolism

Reactions:
* Acetyl phosphate <=> Acetate. ATP + Acetate <=> ADP + Acetyl phosphate (R00315, EC 2.7.2.1). Catalysed by acetate kinase: Q0F99_13560.
* Oxaloacetate <=> (S)-Malate. (S)-Malate + NAD+ <=> Oxaloacetate + NADH + H+ (R00342, EC 1.1.1.37). Catalysed by malate dehydrogenase: Q0F99_10910.
* Acetate <=> Acetyl adenylate. ATP + Acetate <=> Diphosphate + Acetyl adenylate (R00316, EC 6.2.1.1). Catalysed by acetyl-CoA synthetase: acs (Q0F99_08635), acs (Q0F99_13755).
* Acetyl adenylate <=> Acetyl-CoA. Acetyl adenylate + CoA <=> AMP + Acetyl-CoA (R00236, EC 6.2.1.1). Catalysed by acetyl-CoA synthetase: acs.
* Acetyl-CoA => Acetoacetyl-CoA. 2 Acetyl-CoA <=> CoA + Acetoacetyl-CoA (R00238, EC 2.3.1.9). Catalysed by acetyl-CoA C-acetyltransferase: Q0F99_01625.
* Pyruvate => Acetate. Pyruvate + Ubiquinone + H2O <=> Acetate + Ubiquinol + CO2 (R03145, EC 1.2.5.1). Catalysed by pyruvate dehydrogenase (quinone): Q0F99_04575.
* Acetyl-CoA => Malonyl-CoA. ATP + Acetyl-CoA + HCO3- <=> ADP + Orthophosphate + Malonyl-CoA (R00742, EC 6.4.1.2). Catalysed by acetyl-CoA carboxylase, biotin carboxylase subunit: Q0F99_17930.
* Ethanol <=> Acetaldehyde. Ethanol + NADP+ <=> Acetaldehyde + NADPH + H+ (R00746, EC 1.1.1.2). Catalysed by alcohol dehydrogenase (NADP+): Q0F99_02270.
* Ethanol <=> Acetaldehyde. Ethanol + NAD+ <=> Acetaldehyde + NADH + H+ (R00754, EC 1.1.1.1). Catalysed by alcohol dehydrogenase, propanol-preferring: Q0F99_06430.
